Organism: Oryza alta
Source: MapMan bin assignment (PLAZA 5.0)

Genes assigned to this bin (7):
GWHGAZTO011261 GWHGAZTO014177 GWHGAZTO063353 GWHGAZTO029309 GWHGAZTO063361 GWHGAZTO078988 GWHGAZTO066027

MapMan bin: Protein homeostasis > proteolysis > serine-type peptidase activities > chloroplast Clp-type protease complex > chaperone component ClpC
Identifier: 19.4.2.9.4
Parent bin: Protein homeostasis > proteolysis > serine-type peptidase activities > chloroplast Clp-type protease complex
